L-serine biosynthesis in Dysgonomonas mossii DSM 22836

Class: Amino-acid biosynthesis. Proteins placed by automatic annotation (unreviewed entries).

Sub-pathway: L-serine from 3-phospho-D-glycerate
Step 2 of 3: phosphoserine transaminase (EC 2.6.1.52). Genes: serC (HMPREF9456_01858, F8X097)
  O-phospho-L-serine + 2-oxoglutarate = 3-phosphooxypyruvate + L-glutamate [RHEA:14329]
  4-(phosphooxy)-L-threonine + 2-oxoglutarate = (R)-3-hydroxy-2-oxo-4-phosphooxybutanoate + L-glutamate [RHEA:16573]
Step 3 of 3: phosphoserine phosphatase (EC 3.1.3.3). Genes: HMPREF9456_01800 (F8X038)
  O-phospho-D-serine + H2O = D-serine + phosphate [RHEA:24873]
  O-phospho-L-serine + H2O = L-serine + phosphate [RHEA:21208]
